A KEGG organism pathway
Organism: Streptantibioticus cattleyicolor NRRL 8057 = DSM 46488 (Prokaryotes > Bacteria > Actinomycetota > Streptantibioticus)
Genes are placed on KEGG's reference pathway by orthology. The organism may not use every step.

## Reaction sequence 1
(1) Sulfate <=> Adenylyl sulfate. ATP + Sulfate <=> Diphosphate + Adenylyl sulfate (R00529, EC 2.7.7.4). Catalysed by sulfate adenylyltransferase subunit 1: SCATT_47190; sulfate adenylyltransferase subunit 2: SCATT_47200.
(2) Adenylyl sulfate => 3'-Phosphoadenylyl sulfate. ATP + Adenylyl sulfate <=> ADP + 3'-Phosphoadenylyl sulfate (R00509, EC 2.7.1.25). Catalysed by adenylylsulfate kinase: SCATT_47210.
(3) 3'-Phosphoadenylyl sulfate => Sulfite. Thioredoxin + 3'-Phosphoadenylyl sulfate <=> Thioredoxin disulfide + Sulfite + Adenosine 3',5'-bisphosphate (R02021, EC 1.8.4.8). Catalysed by phosphoadenosine phosphosulfate reductase: SCATT_47230.
(4) Sulfite <=> Hydrogen sulfide. Hydrogen sulfide + 6 Oxidized ferredoxin + 3 H2O <=> Sulfite + 6 Reduced ferredoxin + 6 H+ (R00859, EC 1.8.7.1). Catalysed by sulfite reductase (ferredoxin): SCATT_47240.

## Further reactions
* O-Acetyl-L-serine + Hydrogen sulfide => L-Cysteine. O-Acetyl-L-serine + Hydrogen sulfide <=> L-Cysteine + Acetate (R00897, EC 2.5.1.47). Catalysed by cysteine synthase: SCATT_07880, SCATT_52110.
* O-Succinyl-L-homoserine + Hydrogen sulfide => Succinate + L-Homocysteine. O-Succinyl-L-homoserine + Hydrogen sulfide <=> L-Homocysteine + Succinate (R01288, EC 2.5.1.48). Catalysed by cystathionine gamma-synthase: SCATT_38260.
* Methanethiol => Hydrogen sulfide. Methanethiol + Oxygen + H2O <=> Hydrogen sulfide + Formaldehyde + Hydrogen peroxide (R01851, EC 1.8.3.4). Catalysed by methanethiol oxidase: SCATT_49690.
* Thiosulfate => Sulfite. Thiosulfate + Cyanide ion <=> Sulfite + Thiocyanate (R01931, EC 2.8.1.1). Catalysed by thiosulfate/3-mercaptopyruvate sulfurtransferase: SCATT_25370, SCATT_27250, SCATT_46150.
* Alkanesulfonate => Sulfite. Alkanesulfonate + Reduced FMN + Oxygen <=> Aldehyde + FMN + Sulfite + H2O (R07210, EC 1.14.14.5). Catalysed by alkanesulfonate monooxygenase: SCATT_51800.
* Methanesulfonic acid => Sulfite. Methanesulfonic acid + Reduced FMN + Oxygen <=> FMN + Sulfite + H2O + Formaldehyde (R10206, EC 1.14.14.34, 1.14.14.5). Catalysed by alkanesulfonate monooxygenase: SCATT_51800.

## Other genes on the map
* SCATT_45980: ABC transporter ATP-binding protein [K15555; EC 7.6.2.14]
* SCATT_46000: binding-protein-dependent transport systems inner membrane component [K15554]
* SCATT_46010: ABC transporter, substrate-binding protein [K15553]
* SCATT_47150: transport system integral membrane protein [K15554]
* SCATT_47160: putative ABC-type sulfate transporter ATP-binding protein [K15555; EC 7.6.2.14]
* SCATT_47170: putative ABC-type sulfate transporter periplasmic binding protein [K15553]

## Compounds on the reference map, across all species
Acetate; Succinate; 3'-Phosphoadenylyl sulfate; Adenosine 3',5'-bisphosphate; Sulfate; L-Serine; L-Methionine; Acetaldehyde; Sulfur; Sulfite; L-Cysteine; L-Homocysteine; Propanoate; Adenylyl sulfate; Taurine; L-Homoserine; Hydrogen sulfide; Thiosulfate; Methanethiol; Acrylic acid; Dimethyl sulfide; Propenoyl-CoA; O-Acetyl-L-serine; 3-Hydroxypropanoate; O-Succinyl-L-homoserine; 4-Methylthio-2-oxobutanoic acid; Trithionate; Tetrathionate; S-Methyl-L-methionine; 2-(Methylthio)ethanesulfonate; S,S-Dimethyl-beta-propiothetin; 3-(Methylthio)propanoate; Dimethyl sulfone; Dimethyl sulfoxide; Methanesulfonic acid; Alkanesulfonate; S-Sulfanylglutathione; Polysulfide; 3-(Methylthio)propanoyl-CoA; 3-(Methylthio)acryloyl-CoA; (2R)-2-Hydroxy-4-(methylsulfanyl)butanoate; (2R)-4-(Dimethylsulfaniumyl)-2-hydroxybutanoate; Protein-trisulfide; 3-Aminopropyl(dimethyl)sulfanium; 3-Dimethylsulfoniopropionaldehyde

The pathway described above: Sulfur metabolism - Streptantibioticus cattleyicolor NRRL 8057 = DSM 46488
KEGG pathway scy00920
Class: Metabolism > Energy metabolism

Sulfur is an essential element for life and the metabolism of organic sulfur compounds plays an important role in the global sulfur cycle. Sulfur occurs in various oxidation states ranging from +6 in sulfate to -2 in sulfide (H2S). Sulfate reduction can occur in both an energy consuming assimilatory pathway and an energy producing dissimilatory pathway. The assimilatory pathway, which is found in a wide range of organisms, produces reduced sulfur compounds for the biosynthesis of S-containing amino acids and does not lead to direct excretion of sulfide. In the dissimilatory pathway, which is restricted to obligatory anaerobic bacterial and archaeal lineages, sulfate (or sulfur) is the terminal electron acceptor of the respiratory chain producing large quantities of inorganic sulfide. Both pathways start from the activation of sulfate by reaction with ATP to form adenylyl sulfate (APS). In the assimilatory pathway APS is converted to 3'-phosphoadenylyl sulfate (PAPS) and then reduced to sulfite, and sulfite is further reduced to sulfide by the assimilatory sulfite reductase. In the dissimilatory pathway APS is directly reduced to sulfite, and sulfite is further reduced to sulfide by the dissimilatory sulfite reductase. The capacity for oxidation of sulfur is quite widespread among bacteria and archaea, comprising phototrophs and chemolithoautotrophs. The SOX (sulfur-oxidation) system is a well-known sulfur oxidation pathway and is found in both photosynthetic and non-photosynthetic sulfur-oxidizing bacteria. Green sulfur bacteria and purple sulfur bacteria carry out anoxygenic photosynthesis with reduced sulfur compounds such as sulfide and elemental sulfur, as well as thiosulfate (in some species with the SOX system), as the electron donor for photoautotrophic growth. In some chemolithoautotrophic sulfur oxidizers (such as Thiobacillus denitrificans), it has been suggested that dissimilatory sulfur reduction enzymes operate in the reverse direction, forming a sulfur oxidation pathway from sulfite to APS and then to sulfate.

## Modules complete in this genome
* Assimilatory sulfate reduction, sulfate => H2S (M00176)

## Related pathways
* Glycine, serine and threonine metabolism; Cysteine and methionine metabolism; Propanoate metabolism; Methane metabolism; Other carbon fixation pathways
